# N-Glycan biosynthesis - Fulmarus glacialis (Northern fulmar)
KEGG pathway fga00510
Organism: Fulmarus glacialis (Northern fulmar) (Eukaryotes > Animals > Birds > other Neoaves)
Projected from a reference pathway through KEGG orthologs, so not all of it need apply to this organism.
Class: Metabolism > Glycan biosynthesis and metabolism

N-glycans or asparagine-linked glycans are major constituents of glycoproteins in eukaryotes. N-glycans are covalently attached to asparagine with the consensus sequence of Asn-X-Ser/Thr by an N-glycosidic bond, GlcNAc b1- Asn. Biosynthesis of N-glycans begins on the cytoplasmic face of the ER membrane with the transferase reaction of UDP-GlcNAc and the lipid-like precursor P-Dol (dolichol phosphate) to generate GlcNAc a1- PP-Dol. After sequential addition of monosaccharides by ALG glycosyltransferases, the N-glycan precursor is attached by the OST (oligosaccharyltransferase) complex to the polypeptide chain that is being synthesized and translocated through the ER membrane. The protein-bound N-glycan precursor is subsequently trimmed, extended, and modified in the ER and Golgi by a complex series of reactions catalyzed by membrane-bound glycosidases and glycosyltransferases. N-glycans thus synthesized are classified into three types: high-mannose type, complex type, and hybrid type. Defects in N-glycan biosynthesis lead to a variety of human diseases known as congenital disorders of glycosylation.

N-glycan precursor biosynthesis (module M00055, partly present)
1. Dolichyl phosphate => N-Acetyl-D-glucosaminyldiphosphodolichol. UDP-N-acetyl-alpha-D-glucosamine + Dolichyl phosphate <=> UMP + N-Acetyl-D-glucosaminyldiphosphodolichol (R05969, EC 2.7.8.15). Catalysed by UDP-N-acetylglucosamine--dolichyl-phosphate N-acetylglucosaminephosphotransferase: DPAGT1 (104081431).
2. N-Acetyl-D-glucosaminyldiphosphodolichol => N,N'-Chitobiosyldiphosphodolichol. UDP-N-acetyl-D-glucosamine + N-Acetyl-D-glucosaminyldiphosphodolichol <=> UDP + N,N'-Chitobiosyldiphosphodolichol (R05970, EC 2.4.1.141). Catalysed by beta-1,4-N-acetylglucosaminyltransferase: ALG14 (104079454).
3. N,N'-Chitobiosyldiphosphodolichol => (GlcNAc)2 (Man)1 (PP-Dol)1. GDP-D-mannose + N,N'-Chitobiosyldiphosphodolichol <=> GDP + G00003 (R05972, EC 2.4.1.142). Catalysed by beta-1,4-mannosyltransferase: 104069848.
4. (GlcNAc)2 (Man)1 (PP-Dol)1 => (GlcNAc)2 (Man)2 (PP-Dol)1. GDP-D-mannose + G00003 <=> GDP + G00004 (R05973, EC 2.4.1.132). Catalysed by alpha-1,3/alpha-1,6-mannosyltransferase: ALG2 (104082898).
5. (GlcNAc)2 (Man)2 (PP-Dol)1 => (GlcNAc)2 (Man)3 (PP-Dol)1. GDP-D-mannose + G00004 <=> GDP + G00005 (R06238, EC 2.4.1.257). Catalysed by alpha-1,3/alpha-1,6-mannosyltransferase: ALG2.
6. (GlcNAc)2 (Man)3 (PP-Dol)1 => (GlcNAc)2 (Man)4 (PP-Dol)1. G00005 + GDP-D-mannose <=> G10526 + GDP (R06127, EC 2.4.1.131). Catalysed by alpha-1,2-mannosyltransferase: ALG11 (104075979).
7. (GlcNAc)2 (Man)4 (PP-Dol)1 => (GlcNAc)2 (Man)5 (PP-Dol)1. G10526 + GDP-D-mannose <=> G00006 + GDP (R06128, EC 2.4.1.131). Catalysed by alpha-1,2-mannosyltransferase: ALG11.
8. (GlcNAc)2 (Man)5 (PP-Dol)1 => (GlcNAc)2 (Man)6 (PP-Dol)1. Dolichyl phosphate D-mannose + G00006 <=> Dolichyl phosphate + G10595 (R06258, EC 2.4.1.258). Catalysed by alpha-1,3-mannosyltransferase: ALG3 (104079913).
9. (GlcNAc)2 (Man)6 (PP-Dol)1 => (GlcNAc)2 (Man)7 (PP-Dol)1. Reaction R06259. No gene is listed for this step.
10. (GlcNAc)2 (Man)7 (PP-Dol)1 => (GlcNAc)2 (Man)8 (PP-Dol)1. Dolichyl phosphate D-mannose + G10596 <=> Dolichyl phosphate + G10597 (R06260, EC 2.4.1.260). Catalysed by alpha-1,6-mannosyltransferase: ALG12 (104078602).
11. (GlcNAc)2 (Man)8 (PP-Dol)1 => (GlcNAc)2 (Man)9 (PP-Dol)1. Reaction R06261. No gene is listed for this step.
12. From the substrate of step 1: Dolichyl phosphate => Dolichyl beta-D-glucosyl phosphate. UDP-glucose + Dolichyl phosphate <=> UDP + Dolichyl beta-D-glucosyl phosphate (R01005, EC 2.4.1.117). Catalysed by dolichyl-phosphate beta-glucosyltransferase: ALG5 (104069713).
13. Dolichyl beta-D-glucosyl phosphate + (GlcNAc)2 (Man)9 (PP-Dol)1 => (Glc)1 (GlcNAc)2 (Man)9 (PP-Dol)1. Dolichyl D-glucosyl phosphate + G00007 <=> Dolichyl phosphate + G10598 (R06262, EC 2.4.1.267). Catalysed by alpha-1,3-glucosyltransferase: ALG6 (104075328).
14. (Glc)1 (GlcNAc)2 (Man)9 (PP-Dol)1 => (Glc)2 (GlcNAc)2 (Man)9 (PP-Dol)1. Dolichyl D-glucosyl phosphate + G10598 <=> Dolichyl phosphate + G10599 (R06263, EC 2.4.1.265). Catalysed by alpha-1,3-glucosyltransferase: ALG8 (104074861).
15. (Glc)2 (GlcNAc)2 (Man)9 (PP-Dol)1 => (Glc)3 (GlcNAc)2 (Man)9 (PP-Dol)1. Dolichyl D-glucosyl phosphate + G10599 <=> Dolichyl phosphate + G00008 (R06264, EC 2.4.1.256). Catalysed by alpha-1,2-glucosyltransferase: 104069712.

N-glycan biosynthesis, complex type (module M00075, partly present)
1. (GlcNAc)3 (Man)5 (Asn)1 => (GlcNAc)3 (Man)3 (Asn)1. Reaction R05984. No gene is listed for this step.
2. (GlcNAc)3 (Man)3 (Asn)1 => (GlcNAc)4 (Man)3 (Asn)1. Reaction R05985. No gene is listed for this step.
3. (GlcNAc)4 (Man)3 (Asn)1 => (GlcNAc)5 (Man)3 (Asn)1. UDP-N-acetyl-D-glucosamine + G00015 <=> UDP + G00019 (R05986, EC 2.4.1.144). Catalysed by beta-1,4-mannosyl-glycoprotein beta-1,4-N-acetylglucosaminyltransferase: MGAT3 (104081799).
4. From the product of step 2: (GlcNAc)4 (Man)3 (Asn)1 => (GlcNAc)5 (Man)3 (Asn)1. UDP-N-acetyl-D-glucosamine + G00015 <=> UDP + G00020 (R05987, EC 2.4.1.145). Catalysed by alpha-1,3-mannosylglycoprotein beta-1,4-N-acetylglucosaminyltransferase A/B: MGAT4B (104072639), 104078183, 104081630.
5. (GlcNAc)5 (Man)3 (Asn)1 => (GlcNAc)6 (Man)3 (Asn)1. Reaction R05991. No gene is listed for this step.
6. (GlcNAc)6 (Man)3 (Asn)1 => (GlcNAc)7 (Man)3 (Asn)1. UDP-N-acetyl-D-glucosamine + G00021 <=> UDP + G00022 (R05992, EC 2.4.1.201). Catalysed by alpha-1,3-mannosylglycoprotein beta-1,4-N-acetylglucosaminyltransferase C: 104072594, MGAT4C (104078423).
7. From the product of step 2: (GlcNAc)4 (Man)3 (Asn)1 => Core fucose. GDP-L-fucose + G00015 <=> GDP + Core fucose (R05988, EC 2.4.1.68). Catalysed by glycoprotein 6-alpha-L-fucosyltransferase: FUT8 (104075972).
8. Core fucose => (Gal)2 (GlcNAc)4 (LFuc)1 (Man)3 (Asn)1. 2 UDP-D-galactose + Core fucose <=> 2 UDP + G00017 (R05989, EC 2.4.1.38). Catalysed by beta-1,4-galactosyltransferase 1: B4GALT1 (104075898); beta-1,4-galactosyltransferase 3: B4GALT3 (104074554).
9. (Gal)2 (GlcNAc)4 (LFuc)1 (Man)3 (Asn)1 => DS 3. 2 CMP-N-acetylneuraminate + G00017 <=> 2 CMP + DS 3 (R05990, EC 2.4.3.1). Catalysed by beta-galactoside alpha-2,6-sialyltransferase (sialyltransferase 1): ST6GAL1 (104074424).

Further reactions
* (GlcNAc)2 (Man)9 (Asn)1 => (GlcNAc)2 (Man)8 (Asn)1. H2O + G00011 <=> D-Mannose + G10694 (R06722, EC 3.2.1.209). Catalysed by endoplasmic reticulum Man9GlcNAc2 1,2-alpha-mannosidase: 104081354.
* (GlcNAc)2 (Man)8 (Asn)1 => (GlcNAc)2 (Man)5 (Asn)1. G10694 + 3 H2O <=> G00012 + 3 D-Mannose (R12479, EC 3.2.1.113). Catalysed by mannosyl-oligosaccharide alpha-1,2-mannosidase: MAN1C1 (104077776).
* (Glc)3 (GlcNAc)2 (Man)9 (PP-Dol)1 + Protein asparagine => Dolichyl diphosphate + (Glc)3 (GlcNAc)2 (Man)9 (Asn)1. Protein asparagine + G00008 <=> Dolichyl diphosphate + G00009 (R05976, EC 2.4.99.18). Catalysed by dolichyl-diphosphooligosaccharide---protein glycosyltransferase: STT3A (104069514), 104078832; dolichyl-diphosphooligosaccharide---protein glycosyltransferase subunit 1 (ribophorin I): RPN1 (104072717); dolichyl-diphosphooligosaccharide---protein glycosyltransferase subunit 2 (ribophorin II): RPN2 (104070244); dolichyl-diphosphooligosaccharide---protein glycosyltransferase subunit DDOST/WBP1: DDOST (104076652); dolichyl-diphosphooligosaccharide---protein glycosyltransferase subunit MAGT1/TUSC3: MAGT1 (104077147), TUSC3 (104081036); oligosaccharyltransferase complex subunit OSTC: 104074758.
* Dolichol => Dolichyl phosphate. CTP + Dolichol <=> CDP + Dolichyl phosphate (R01018, EC 2.7.1.108). Catalysed by dolichol kinase: DOLK (104075535).
* GDP-mannose + Dolichyl phosphate => Dolichyl phosphate D-mannose. GDP-mannose + Dolichyl phosphate <=> GDP + Dolichyl phosphate D-mannose (R01009, EC 2.4.1.83). Catalysed by dolichol-phosphate mannosyltransferase: DPM1 (104071029); dolichol phosphate-mannose biosynthesis regulatory protein: DPM2 (104081720).
* (GlcNAc)2 (Man)5 (Asn)1 => (GlcNAc)3 (Man)5 (Asn)1. UDP-N-acetyl-D-glucosamine + G00012 <=> UDP + G00013 (R05983, EC 2.4.1.101). Catalysed by alpha-1,3-mannosyl-glycoprotein beta-1,2-N-acetylglucosaminyltransferase: MGAT1 (104069454).
* Dolichyl diphosphate => Dolichyl phosphate. Dolichyl diphosphate + H2O <=> Dolichyl phosphate + Orthophosphate (R01004, EC 3.6.1.43). Catalysed by dolichyldiphosphatase: DOLPP1 (104081829).
* Polyprenol => Dolichol. Dolichol + NADP+ <=> Polyprenol + NADPH + H+ (R12299, EC 1.3.1.94). Catalysed by 3-oxo-5-alpha-steroid 4-dehydrogenase 3 / polyprenol reductase: SRD5A3 (104069440).
* Polyprenol => ditrans,polycis-Polyprenal. Polyprenol + NAD+ <=> ditrans,polycis-Polyprenal + NADH + H+ (R13402, EC 1.1.1.441). Catalysed by polyprenol dehydrogenase [NAD(P)H]: DHRSX (104073517).
* ditrans,polycis-Polyprenal => Dolichal. Dolichal + NADP+ <=> ditrans,polycis-Polyprenal + NADPH + H+ (R13444, EC 1.3.1.94). Catalysed by 3-oxo-5-alpha-steroid 4-dehydrogenase 3 / polyprenol reductase: SRD5A3.
* Dolichal => Dolichol. Dolichol + NADP+ <=> Dolichal + NADPH + H+ (R13403, EC 1.1.1.441). Catalysed by polyprenol dehydrogenase [NAD(P)H]: DHRSX.

Interactions and regulation (reference wiring, genes placed by orthology)
* 104081354 [MAN1B] is linked to MAN1C1 (relation type not given).
* MAN1C1 is linked to MGAT1 (relation type not given).

Other genes on the map
* ST6GAL2 (104082720): beta-galactoside alpha-2,6-sialyltransferase 2 [K00779; EC 2.4.3.1]
